Solute transport > carrier-mediated transport > DMT superfamily > glutathione transporter (CLT)
Glycine max, MapMan bin assignment (MapMan store resource 533)

Identifier: 24.2.1.3
Parent bin: Solute transport > carrier-mediated transport > DMT superfamily

Genes assigned to this bin (5):
- LOC100776428 (protein CLT1, chloroplastic)
- LOC100780283 (protein CLT1, chloroplastic)
- LOC100787260 (protein CLT2-like)
- LOC100802761 (protein CLT2, chloroplastic)
- LOC100819888 (protein CLT3, chloroplastic)
